Target: Prtn3
Organism: Mus musculus (translated from human by orthology)
Identifier: A0A0R4IZY6

Regulation collected from pathway and interaction resources:
Il18 (Interleukin-18) activates Prtn3 [InnateDB, Wang; PMID 22270365]
Spi1 (Transcription factor PU.1) activates Prtn3 [SPIKE, Wang; PMID 8943304]
Signalling regulators without a cited paper, each activates Prtn3: Cebpa, Cebpb, Cebpd, Ifna1, Ifna11, Ifna12, Ifna13, Ifna14, Ifna15, Ifna16, Ifna2, Ifna4, Ifna5, Ifna6, Ifna7, Ifna9, Ifnab, Myb [Wang]
Signalling regulators without a cited paper, each inhibits Prtn3: Elane, Mapk1 [Wang]
Spi1 (Transcription factor PU.1) induces transcription of Prtn3 [DoRothEA-A, ExTRI, HOCOMOCO, PAZAR, RegNetwork, TFactS, TRED, TRRUST, DoRothEA confidence A; PMID 10677505, 8943304]
Myc (Myc proto-oncogene protein) induces transcription of Prtn3 [DoRothEA-A, HOCOMOCO, HTRI, HTRIdb, JASPAR, RegNetwork, TRED, DoRothEA confidence A; PMID 12695333]
Binding partners, no direction known: Camp [HPRD, InnateDB; PMID 11389039]; Serpinb1a [BioGRID, HINT, HPRD; PMID 12114510, 33961781, 7654387]; Smad3 [HPRD, SPIKE; PMID 15527767, 17145710]